Coenzyme metabolism > iron-sulfur cluster assembly machinery > mitochondrial ISC system > export machinery
Malus domestica, MapMan bin assignment (PLAZA 5.0)

Identifier: 7.11.2.3
Parent bin: Coenzyme metabolism > iron-sulfur cluster assembly machinery > mitochondrial ISC system
Child terms with annotated genes: Coenzyme metabolism > iron-sulfur cluster assembly machinery > mitochondrial ISC system > export machinery > transport protein (ATM) (2); Coenzyme metabolism > iron-sulfur cluster assembly machinery > mitochondrial ISC system > export machinery > sulfhydryl oxidase (ERV1) (2)

Coenzyme metabolism > iron-sulfur cluster assembly machinery > mitochondrial ISC system > export machinery > transport protein (ATM) (2):
- MD03G1047300
- MD11G1049800

Coenzyme metabolism > iron-sulfur cluster assembly machinery > mitochondrial ISC system > export machinery > sulfhydryl oxidase (ERV1) (2):
MD05G1097000, MD10G1103100
